Betaine biosynthesis via choline pathway in Phocoena sinus

Class: Amine and polyamine biosynthesis. Proteins placed by automatic annotation (unreviewed entries).

Sub-pathway: betaine aldehyde from choline (cytochrome c reductase route)
Step 1 of 1: choline dehydrogenase (EC 1.1.99.1). Genes: CHDH (A0A8C9KZB6)
  choline + A = betaine aldehyde + AH2 [RHEA:17433]
